L-phenylalanine biosynthesis in Amedibacterium intestinale

Class: Amino-acid biosynthesis. Proteins placed by automatic annotation (unreviewed entries).

Sub-pathway: phenylpyruvate from prephenate
Step 1 of 1: prephenate dehydratase (EC 4.2.1.51); chorismate mutase (EC 5.4.99.5). Genes: pheA (Aargi30884_23500, A0A6N4TL43)
  prephenate + H(+) = 3-phenylpyruvate + CO2 + H2O [RHEA:21648]
  chorismate = prephenate [RHEA:13897]
